Fatty acid biosynthesis in Flavobacterium johnsoniae

Class: Lipid metabolism. Proteins placed by automatic annotation (unreviewed entries).

Member: enoyl-[acyl-carrier-protein] reductase (NADH) (EC 1.3.1.9); trans-2-enoyl-CoA reductase (NAD(+)) (EC 1.3.1.44). Genes: fabV (BKM63_14955, A0A1J7BQZ5)
  a 2,3-saturated acyl-[ACP] + NAD(+) = a (2E)-enoyl-[ACP] + NADH + H(+) [RHEA:10240]
  a 2,3-saturated acyl-CoA + NAD(+) = a (2E)-enoyl-CoA + NADH + H(+) [RHEA:18177]
Member: beta-ketoacyl-[acyl-carrier-protein] synthase III (EC 2.3.1.180). Genes: fabH (BKM63_15950, A0A1J7BQG1), fabH (BKM63_02650, A0A1J7BWV3), fabH (BKM63_04435, A0A1J7BXW7)
  malonyl-[ACP] + acetyl-CoA + H(+) = 3-oxobutanoyl-[ACP] + CO2 + CoA [RHEA:12080]
Member: 3-oxoacyl-[acyl-carrier-protein] reductase (EC 1.1.1.100). Genes: BKM63_17885 (A0A1J7C4W4)
  a (3R)-hydroxyacyl-[ACP] + NADP(+) = a 3-oxoacyl-[ACP] + NADPH + H(+) [RHEA:17397]
Member: beta-ketoacyl-[acyl-carrier-protein] synthase I (EC 2.3.1.41); beta-ketoacyl-[acyl-carrier-protein] synthase II (EC 2.3.1.179). Genes: BKM63_06690 (A0A1J7CLZ1)
  a fatty acyl-[ACP] + malonyl-[ACP] + H(+) = a 3-oxoacyl-[ACP] + holo-[ACP] + CO2 [RHEA:22836]
  (9Z)-hexadecenoyl-[ACP] + malonyl-[ACP] + H(+) = 3-oxo-(11Z)-octadecenoyl-[ACP] + holo-[ACP] + CO2 [RHEA:55040]
Other members. Genes: acpP (BKM63_06685, A0A1B2TYJ6), BKM63_04430 (A0A1J7CV18)
